One subsystem of AGORA2 Bacteroides cellulosilyticus ERR1022414, a genome-scale metabolic model of Bacteroides cellulosilyticus ERR1022414, version 2.01: 11 reactions and 8 genes.

reaction | equation | compartment | EC | gene rule | PMID
DCMP Deaminase | dCMP + Water + proton <-> dUMP + Ammonium | cytosol | 3.5.4.12 | ERR1022414.contigs.RAST.CDS.2424 | -
5-Nucleotidase (dUMP) | dUMP + Water -> Deoxyuridine + hydrogenphosphate | cytosol | 3.1.3.5, 3.1.3.89 | (ERR1022414.contigs.RAST.CDS.2856 or ERR1022414.contigs.RAST.CDS.4 or ERR1022414.contigs.RAST.CDS.6) or ERR1022414.contigs.RAST.CDS.4408 | -
Dihydrouracil Dehydrogenase (NADP) | 5,6-dihydrouracil + Nicotinamide adenine dinucleotide phosphate <-> proton + Nicotinamide adenine dinucleotide phosphate - reduced + uracil | cytosol | 1.3.1.2 | ERR1022414.contigs.RAST.CDS.1639 | -
Dihydrothymin Dehydrogenase (NADP) | 5,6-dihydrothymine + Nicotinamide adenine dinucleotide phosphate <-> proton + Nicotinamide adenine dinucleotide phosphate - reduced + Thymine | cytosol | 1.3.1.2 | ERR1022414.contigs.RAST.CDS.1639 | -
DUTP Diphosphatase | dUTP + Water -> dUMP + proton + Diphosphate | cytosol | 3.6.1.-, 3.6.1.23, 3.6.1.9 | ERR1022414.contigs.RAST.CDS.5109 | -
5-Nucleotidase (UMP) | Water + UMP -> hydrogenphosphate + Uridine | cytosol | 3.1.3.5 | ERR1022414.contigs.RAST.CDS.2856 or ERR1022414.contigs.RAST.CDS.4 or ERR1022414.contigs.RAST.CDS.6 | -
5-Nucleotidase (dCMP) | dCMP + Water -> Deoxycytidine + hydrogenphosphate | cytosol | 3.1.3.5, 3.1.3.89 | ERR1022414.contigs.RAST.CDS.2856 or ERR1022414.contigs.RAST.CDS.4 or ERR1022414.contigs.RAST.CDS.6 | -
Deoxycytidine Deaminase | Deoxycytidine + Water + proton -> Deoxyuridine + Ammonium | cytosol | 3.5.4.5 | ERR1022414.contigs.RAST.CDS.3869 | -
5-Nucleotidase (CMP) | CMP + Water -> Cytidine + hydrogenphosphate | cytosol | 3.1.3.5, 3.1.3.91 | ERR1022414.contigs.RAST.CDS.2856 or ERR1022414.contigs.RAST.CDS.4 or ERR1022414.contigs.RAST.CDS.6 | -
Cytidine Deaminase | Cytidine + Water + proton -> Ammonium + Uridine | cytosol | 3.5.4.5 | ERR1022414.contigs.RAST.CDS.3869 | -
5-Nucleotidase (dTMP) | dTMP + Water -> hydrogenphosphate + Thymidine | cytosol | 3.1.3.35, 3.1.3.5, 3.1.3.89 | ERR1022414.contigs.RAST.CDS.4 or ERR1022414.contigs.RAST.CDS.6 or ERR1022414.contigs.RAST.CDS.2856 | -

Genes: ERR1022414.contigs.RAST.CDS.3869, ERR1022414.contigs.RAST.CDS.2424, ERR1022414.contigs.RAST.CDS.1639, ERR1022414.contigs.RAST.CDS.5109, ERR1022414.contigs.RAST.CDS.2856, ERR1022414.contigs.RAST.CDS.4, ERR1022414.contigs.RAST.CDS.6, ERR1022414.contigs.RAST.CDS.4408

Subsystem: Pyrimidine catabolism